One subsystem of EMBL GEMs Acetomicrobium mobile DSM 13181, a genome-scale metabolic model of Acetomicrobium mobile DSM 13181: 81 reactions and 68 genes.
The model file names no subsystems; reactions are grouped by the subsystem or pathway that their identifiers have in BiGG, VMH, KEGG or MetaCyc, so a group may be only a fragment of its pathway.

- (S)-Propane-1,2-diol [extracellular space] <=> (S)-Propane-1,2-diol [cytosol]. S-Propane-1,2-diol facilitated transport, no gene assigned.
- H+ + L-Lactaldehyde + NADH <=> (S)-Propane-1,2-diol + NAD+ in the cytosol. Lacaldehyde reductase (S-propane-1,2-diol forming) (EC 1.1.1.77), encoded by WP_041459870.1.
- (S)-Propane-1,2-diol => H2O + Propanal in the cytosol. Propanediol dehydratase (EC 4.2.1.28), encoded by WP_014806026.1 and WP_014806027.1 and WP_041459844.1.
- H2O + 2-Hydroxyhepta-2-4-dienedioate => 2,4-Dihydroxyhept-2-enedioate in the cytosol. 2hh24dd hydratase, encoded by WP_014807677.1.
- 2,4-Dihydroxyhept-2-enedioate => Pyruvate + Succinic semialdehyde in the cytosol. 2,4-dihydroxyhept-2-ene-1,7-dioic acid aldolase (EC 4.1.2.52), encoded by WP_014806874.1.
- Methylisocitrate <=> Pyruvate + Succinate in the cytosol. Methylisocitrate lyase (EC 4.1.3.30), encoded by WP_014807134.1 or WP_014807137.1 or WP_014807568.1.
- Propanoyl-CoA + Succinate => Propionate (n-C3:0) + Succinyl-CoA in the cytosol. Propanoyl-CoA: succinate CoA-transferase (EC 2.8.3.1), no gene assigned.
- ATP + CoA + Propionate (n-C3:0) => ADP + Phosphate + Propanoyl-CoA in the cytosol. Acetate-CoA ligase (ADP-forming) (EC 6.2.1.13), no gene assigned.
- H2O + Oxaloacetate + Propanoyl-CoA => 2-Methylcitrate + CoA + H+ in the cytosol. 2-methylcitrate synthase (EC 2.3.3.5), no gene assigned.
- 2-Methylcitrate => Cis-2-Methylaconitate + H2O in the cytosol. 2-methylcitrate dehydratase (EC 4.2.1.79), encoded by WP_041459786.1.
- Cis-2-Methylaconitate + H2O <=> Methylisocitrate in the cytosol. 2-methylisocitrate dehydratase (EC 4.2.1.99), no gene assigned.
- 2-Oxobutanoate + CoA + Ferredoxin (oxidized form 4:2) <=> CO2 + H+ + Propanoyl-CoA + Ferredoxin (reduced form 4:2) in the cytosol. Pyruvate synthase, encoded by WP_014806663.1 and WP_014806665.1 and WP_014806666.1 and WP_041459909.1.
- 4-Methyl-2-oxopentanoate + CoA + Ferredoxin (oxidized form 4:2) <=> CO2 + H+ + Isovaleryl-CoA + Ferredoxin (reduced form 4:2) in the cytosol. 4-methyl-2-oxopentaoate dehydrogenase (ferredoxin), encoded by WP_014806663.1 and WP_014806665.1 and WP_014806666.1 and WP_041459909.1.
- 3-Methyl-2-oxobutanoate + CoA + Ferredoxin (oxidized form 4:2) <=> CO2 + H+ + Isobutyryl-CoA + Ferredoxin (reduced form 4:2) in the cytosol. 3-methyl-2-oxobutanoate dehydrogenase (ferredoxin), encoded by WP_014806663.1 and WP_014806665.1 and WP_014806666.1 and WP_041459909.1.
- (S)-3-Methyl-2-oxopentanoate + CoA + Ferredoxin (oxidized form 4:2) <=> CO2 + H+ + 2-Methylbutanoyl-CoA + Ferredoxin (reduced form 4:2) in the cytosol. 3-methyl-2-oxopentanoate dehydrogenase (ferredoxin), encoded by WP_014806663.1 and WP_014806665.1 and WP_014806666.1 and WP_041459909.1.
- Phosphate + Propanoyl-CoA => CoA + Propanoyl phosphate in the cytosol. Phosphate acetyltransferase (EC 2.3.1.8), no gene assigned.
- ADP + Propanoyl phosphate <=> ATP + Propionate (n-C3:0) in the cytosol. Propionate kinase (EC 2.7.2.15), encoded by WP_014806496.1.
- Succinyl-CoA => (R)-Methylmalonyl-CoA in the cytosol. Methylmalonyl-CoA mutase (EC 5.4.99.2), encoded by WP_014807847.1 and WP_014807848.1.
- (R)-Methylmalonyl-CoA <=> (S)-Methylmalonyl-CoA in the cytosol. Methylmalonyl-CoA epimerase (EC 5.1.99.1), encoded by WP_041460049.1.
- H+ + (S)-Methylmalonyl-CoA => CO2 + Propanoyl-CoA in the cytosol. Methylmalonyl-CoA decarboxylase (EC 4.1.1.9), no gene assigned.
- D-Ribulose 5-phosphate <=> D-Arabinose 5-phosphate in the cytosol. Arabinose-5-phosphate isomerase (EC 5.3.1.13), encoded by WP_014806221.1.
- Acetoacetate + Acetyl-CoA => Acetoacetyl-CoA + Acetate in the cytosol. Acetyl-CoA:acetoacetyl-CoA transferase (EC 2.8.3.8), no gene assigned.
- N-acetylmuramate 6-phosphate + H2O => N-Acetyl-D-glucosamine 6-phosphate + D-Lactate in the cytosol. N-acetylmuramate 6-phosphate hydrolase (EC 4.2.1.126), no gene assigned.
- N-Acetyl-D-mannosamine 6-phosphate <=> N-Acetyl-D-glucosamine 6-phosphate in the cytosol. N-acetylmannosamine 6-phosphate epimerase (EC 5.1.3.9), no gene assigned.
- N-Acetylneuraminate => N-Acetyl-D-mannosamine + Pyruvate in the cytosol. N-Acetylneuraminate lyase (EC 4.1.3.3), no gene assigned.
- N-Acetyl-D-mannosamine + ATP => N-Acetyl-D-mannosamine 6-phosphate + ADP + H+ in the cytosol. N-acetyl-D-mannosamine kinase (EC 2.7.1.60), no gene assigned.
- D-Glyceraldehyde + H+ + NADH <=> Glycerol + NAD+ in the cytosol. Alcohol dehydrogenase (glycerol) (EC 1.1.1.72), encoded by WP_014807151.1.
- Glycerol + NAD+ => Dihydroxyacetone + H+ + NADH in the cytosol. Glycerol dehydrogenase (EC 1.1.1.6), encoded by WP_014806042.1.
- Dihydroxyacetone + Phosphoenolpyruvate => Dihydroxyacetone phosphate + Pyruvate in the cytosol. Dihydroxyacetone phosphotransferase (EC 2.7.1.121), encoded by WP_014807510.1 and WP_014807541.1 and WP_014807546.1 and WP_014807547.1 and WP_014807548.1.
- Glycerol 3-phosphate + NADP+ <=> Dihydroxyacetone phosphate + H+ + NADPH in the cytosol. Glycerol-3-phosphate dehydrogenase (NADP) (EC 1.1.1.94), encoded by WP_014805977.1.
- D-Tagatose 1,6-biphosphate <=> Dihydroxyacetone phosphate + Glyceraldehyde 3-phosphate in the cytosol. Tagatose-bisphosphate aldolase (EC 4.1.2.40), no gene assigned.
- ATP + Glycerol => ADP + Glycerol 3-phosphate + H+ in the cytosol. Glycerol kinase (EC 2.7.1.30), encoded by WP_014807545.1.
- NAD+ + Butanol <=> Butanal + H+ + NADH in the cytosol. Alcohol dehydrogenase (butanol) (EC 1.1.1, 1.1.1.-), encoded by WP_014807129.1 or WP_014807151.1.
- Allantoate + 2 H+ + 2 H2O => CO2 + 2 Ammonium + (-)-Ureidoglycolate in the cytosol. Allantoate amidohydrolase (EC 3.5.3.9), encoded by WP_014806866.1.
- D-Altronate => 2-Dehydro-3-deoxy-D-gluconate + H2O in the cytosol. Altronate hydrolase (EC 4.2.1.7), encoded by WP_014807657.1.
- 2-Dehydro-3-deoxy-D-gluconate + ATP => 2-Dehydro-3-deoxy-D-gluconate 6-phosphate + ADP + H+ in the cytosol. 2-dehydro-3-deoxygluconokinase (EC 2.7.1.45), encoded by WP_014807651.1.
- D Arabinose <=> D-Ribulose in the cytosol. L-fucose isomerase (EC 5.3.1.3), encoded by WP_014806770.1.
- L-Arginine + H2O => L-Citrulline + Ammonium in the cytosol. Arginine deiminase (EC 3.5.3.6), encoded by WP_014806579.1.
- H2O + Cyclic diguanosine monophosphate => H+ + 5-Phosphoguanylyl(3->5)guanosine in the cytosol. 3,5-cyclic-nucleotide phosphodiesterase, encoded by WP_014807903.1 or WP_041459716.1 or WP_083840416.1.
- Diacetylchitobiose-6-phosphate + H2O => N-Acetyl-D-glucosamine + N-Acetyl-D-glucosamine 6-phosphate in the cytosol. Diacetylchitobiose-6-phosphate hydrolase, no gene assigned.
- H2O + Sucrose 6-phosphate => D-Fructose + D-Glucose 6-phosphate in the cytosol. Beta-fructofuranosidase (EC 3.2.1.26), encoded by WP_014807905.1.
- ATP + D-Fructose => ADP + D-Fructose 6-phosphate + H+ in the cytosol. Hexokinase (D-fructose:ATP) (EC 2.7.1.4), no gene assigned.
- D-Glucose 1-phosphate <=> D-Glucose 6-phosphate in the cytosol. Phosphoglucomutase (EC 5.4.2.5), encoded by WP_014806553.1 or WP_014807346.1.
- ATP + D-Fructose 1-phosphate => ADP + D-Fructose 1,6-bisphosphate + H+ in the cytosol. Fructose-1-phosphate kinase (EC 2.7.1.56), encoded by WP_014807697.1 or WP_041459893.1.
- D-Glucosamine 6-phosphate + H2O => D-Fructose 6-phosphate + Ammonium in the cytosol. Glucosamine-6-phosphate deaminase (EC 3.5.99.6), encoded by WP_014806978.1.
- L-Galactonate + NAD+ => H+ + NADH + D-Tagaturonate in the cytosol. L-galactonate oxidoreductase (EC 1.1.1.), encoded by WP_041460024.1.
- D-Altronate + NAD+ <=> H+ + NADH + D-Tagaturonate in the cytosol. Tagaturonate reductase (EC 1.1.1.58), encoded by WP_014807656.1.
- D-Glucarate => 5-Dehydro-4-deoxy-D-glucarate + H2O in the cytosol. Glucarate dehydratase (EC 4.2.1.40), no gene assigned.
- 5-Dehydro-4-deoxy-D-glucarate => 2-Hydroxy-3-oxopropanoate + Pyruvate in the cytosol. 5-dehydro-4-deoxyglucarate aldolase (EC 4.1.2.20), encoded by WP_014806874.1.
- Hydroxypyruvate <=> 2-Hydroxy-3-oxopropanoate in the cytosol. Hydroxypyruvate isomerase (EC 5.3.1.22), no gene assigned.
- Galactitol 1-phosphate + NAD+ <=> H+ + NADH + D-Tagatose 6-phosphate in the cytosol. Galactitol-1-phosphate dehydrogenase (EC 1.1.1.251, 1.1.1.), encoded by WP_041460024.1.
- ATP + D-Tagatose 6-phosphate => ADP + H+ + D-Tagatose 1,6-biphosphate in the cytosol. Phosphofructokinase (EC 2.7.1.56), encoded by WP_014806460.1 or WP_014807697.1 or WP_041459893.1.
- L-Glutamate + Glyoxylate => 2-Oxoglutarate + Glycine in the cytosol. Glycine transaminase (EC 2.6.1.44), encoded by WP_014807520.1.
- ATP + D-Gluconate => 6-Phospho-D-gluconate + ADP + H+ in the cytosol. Gluconokinase (EC 2.7.1.12), encoded by WP_014807638.1.
- D-Glucuronate <=> D-Fructuronate in the cytosol. Glucuronate isomerase (D-glucuronate) (EC 5.3.1.12), no gene assigned.
- D-Mannonate + NAD+ <=> D-Fructuronate + H+ + NADH in the cytosol. Mannonate oxidoreductase (EC 1.1.1.57), encoded by WP_014806963.1.
- ATP + D-Mannose => ADP + H+ + D-Mannose 6-phosphate in the cytosol. Hexokinase (D-mannose:ATP) (EC 2.7.1.7), no gene assigned.
- D-Mannose 1-phosphate <=> D-Mannose 6-phosphate in the cytosol. Phosphomannomutase (EC 5.4.2.8), encoded by WP_014806553.1 or WP_014807308.1 or WP_014807346.1.
- H+ + Hydroxypyruvate + NADH => (R)-Glycerate + NAD+ in the cytosol. Hydroxypyruvate reductase (NADH) (EC 1.1.1.81), encoded by WP_014807381.1 or WP_014807878.1.
- Myo-Inositol + NADP+ <=> H+ + NADPH + 2-Inosose in the cytosol. Ketoinositol reductase, encoded by WP_014807122.1.
- H2O + L-Lactaldehyde + NAD+ => 2 H+ + L-Lactate + NADH in the cytosol. Lactaldehyde dehydrogenase (EC 1.2.1.22), encoded by WP_014807129.1.
- D-Mannonate => 2-Dehydro-3-deoxy-D-gluconate + H2O in the cytosol. D-mannonate hydrolyase (EC 4.2.1.8), encoded by WP_014806962.1.
- 2-Oxobutanoate + CoA => Formate + Propanoyl-CoA in the cytosol. 2-Oxobutanoate formate lyase (EC 2.3.1.54), encoded by (WP_014807757.1 and WP_071778401.1) or (WP_014807758.1 and WP_052312704.1).
- ATP + CoA + Phenylacetic acid => AMP + Phenylacetyl-CoA + Diphosphate in the cytosol. Phenylacetate-CoA ligase (EC 6.2.1.30), encoded by WP_014806908.1.
- 2-Phosphoglycolate + H2O => Glycolate + Phosphate in the cytosol. Phosphoglycolate phosphatase (EC 3.1.3.18), encoded by WP_014806275.1 or WP_014807491.1.
- Alpha-D-Ribose 1-phosphate <=> Alpha-D-Ribose 5-phosphate in the cytosol. Phosphopentomutase (EC 5.4.2, 5.4.2.2, 5.4.2.7), encoded by WP_014806669.1 or WP_014807346.1.
- 2-Deoxy-D-ribose 1-phosphate <=> 2-Deoxy-D-ribose 5-phosphate in the cytosol. Phosphopentomutase 2 (deoxyribose) (EC 5.4.2.7), encoded by WP_014806669.1.
- 2-Deoxy-D-ribose 5-phosphate => Acetaldehyde + Glyceraldehyde 3-phosphate in the cytosol. Deoxyribose-phosphate aldolase (EC 4.1.2.4), encoded by WP_014807204.1.
- H2O + Sucrose => D-Fructose + D-Glucose in the cytosol. Sucrose hydrolyzing enzyme (EC 3.2.1.48), encoded by WP_014807905.1.
- UDPglucose <=> UDPgalactose in the cytosol. UDPglucose 4-epimerase (EC 5.1.3.2), encoded by WP_014806422.1 or WP_014807373.1 or WP_014807518.1.
- ATP + L-Xylulose => ADP + H+ + L-Xylulose 5-phosphate in the cytosol. L-xylulokinase (EC 2.7.1.53), no gene assigned.
- L-Xylulose 5-phosphate => L-Ribulose 5-phosphate in the cytosol. L-xylulose 5-phosphate 3-epimerase (EC 5.1.3.22), no gene assigned.
- L-Ribulose 5-phosphate <=> D-Xylulose 5-phosphate in the cytosol. L-ribulose-phosphate 4-epimerase (EC 5.1.3.4), encoded by WP_014806933.1.
- Maltose + Maltotriose => D-Glucose + Maltotetraose in the cytosol. Amylomaltase (maltotriose) (EC 2.4.1.25), encoded by WP_014807564.1.
- Maltose + Maltotetraose => D-Glucose + Maltopentaose in the cytosol. Amylomaltase (maltotetraose) (EC 2.4.1.25), encoded by WP_014807564.1.
- Maltose + Maltopentaose => D-Glucose + Maltohexaose in the cytosol. Amylomaltase (maltopentaose) (EC 2.4.1.25), encoded by WP_014807564.1.
- Maltose + Maltohexaose => D-Glucose + Maltoheptaose in the cytosol. Amylomaltase (maltohexaose) (EC 2.4.1.25), encoded by WP_014807564.1.
- Maltoheptaose + Phosphate <=> D-Glucose 1-phosphate + Maltohexaose in the cytosol. Maltodextrin phosphorylase (maltoheptaose) (EC 2.4.1.1), no gene assigned.
- Maltopentaose + Phosphate <=> D-Glucose 1-phosphate + Maltotetraose in the cytosol. Maltodextrin phosphorylase (maltopentaose) (EC 2.4.1.1), no gene assigned.
- Maltohexaose + Phosphate <=> D-Glucose 1-phosphate + Maltopentaose in the cytosol. Maltodextrin phosphorylase (maltohexaose) (EC 2.4.1.1), no gene assigned.
- H2O + Maltotetraose => D-Glucose + Maltotriose in the cytosol. Maltodextrin glucosidase (maltotetraose), no gene assigned.

Genes: WP_014807677.1, WP_014806221.1, WP_014807151.1, WP_014807129.1, WP_014806866.1, WP_014807657.1, WP_014807564.1, WP_014806770.1, WP_014806579.1, WP_014807903.1, WP_041459716.1, WP_083840416.1, WP_014807651.1, WP_014807510.1, WP_014807541.1, WP_014807546.1, WP_014807547.1, WP_014807548.1, WP_014806874.1, WP_014807204.1, WP_014807905.1, WP_014807697.1, WP_041459893.1, WP_014805977.1, WP_014806978.1, WP_041460024.1, WP_014806042.1, WP_014807545.1, WP_014807520.1, WP_014807638.1, WP_014807381.1, WP_014807878.1, WP_014807122.1, WP_041459870.1, WP_014806963.1, WP_041459786.1, WP_014807134.1, WP_014807137.1, WP_014807568.1, WP_041460049.1, WP_014807847.1, WP_014807848.1, WP_014806962.1, WP_014807757.1, WP_071778401.1, WP_014807758.1, WP_052312704.1, WP_014806908.1, WP_014806460.1, WP_014806275.1, WP_014807491.1, WP_014806553.1, WP_014807346.1, WP_014807308.1, WP_014806663.1, WP_014806665.1, WP_014806666.1, WP_041459909.1, WP_014806496.1, WP_014806026.1, WP_014806027.1, WP_041459844.1, WP_014806669.1, WP_014806933.1, WP_014807656.1, WP_014806422.1, WP_014807373.1, WP_014807518.1

Subsystem: Alternate Carbon Metabolism